1-deoxy-D-xylulose 5-phosphate biosynthesis in Rhodococcus spelaei

Class: Metabolic intermediate biosynthesis. Proteins placed by automatic annotation (unreviewed entries).

Sub-pathway: 1-deoxy-D-xylulose 5-phosphate from D-glyceraldehyde 3-phosphate and pyruvate
Step 1 of 1: 1-deoxy-D-xylulose-5-phosphate synthase (EC 2.2.1.7). Genes: dxs (FK531_17420, A0A541B1U9)
  D-glyceraldehyde 3-phosphate + pyruvate + H(+) = 1-deoxy-D-xylulose 5-phosphate + CO2 [RHEA:12605]
